thyroid hormone metabolism II (via conjugation and/or degradation) in Saccharina japonica
Subsystem of sjapgem S.japonica carotenoid curated, a genome-scale metabolic model of Saccharina japonica. It holds 10 reactions and 27 genes.

- L-thyroxine + UDP-α-D-glucuronate => L-thyroxine phenolic β-D-glucuronide + UDP + H+ in the cytosol. glucuronosyltransferase, encoded by (SJ11522) or (SJ07898) or (SJ22623) or (SJ07670) or (SJ01409) or (SJ22094) or (SJ07780) or (SJ07398) or (SJ02722) or (SJ08295) or (SJ14192) or (SJ07900) or (SJ01052) or (SJ08296) or (SJ14184) or (SJ22626) or (SJ21933) or (SJ16943) or (SJ20720) or (SJ08300).
- UDP-α-D-glucuronate + 3,5,3'-triiodo-L-thyronine => 3,5,3'-triiodo-L-thyronine phenolic β-D-glucuronide + UDP + H+ in the cytosol. glucuronosyltransferase, encoded by (SJ11522) or (SJ07898) or (SJ22623) or (SJ07670) or (SJ01409) or (SJ22094) or (SJ07780) or (SJ07398) or (SJ02722) or (SJ08295) or (SJ14192) or (SJ07900) or (SJ01052) or (SJ08296) or (SJ14184) or (SJ22626) or (SJ21933) or (SJ16943) or (SJ20720) or (SJ08300).
- L-thyroxine + UDP-α-D-glucuronate => L-thyroxine acyl β-D-glucuronide + UDP + H+ in the cytosol. glucuronosyltransferase, encoded by (SJ11522) or (SJ07898) or (SJ22623) or (SJ07670) or (SJ01409) or (SJ22094) or (SJ07780) or (SJ07398) or (SJ02722) or (SJ08295) or (SJ14192) or (SJ07900) or (SJ01052) or (SJ08296) or (SJ14184) or (SJ22626) or (SJ21933) or (SJ16943) or (SJ20720) or (SJ08300).
- UDP-α-D-glucuronate + 3,5,3'-triiodo-L-thyronine => UDP + H+ + 3,5,3'-triiodo-L-thyronine acyl β-D-glucuronide in the cytosol. glucuronosyltransferase, encoded by (SJ11522) or (SJ07898) or (SJ22623) or (SJ07670) or (SJ01409) or (SJ22094) or (SJ07780) or (SJ07398) or (SJ02722) or (SJ08295) or (SJ14192) or (SJ07900) or (SJ01052) or (SJ08296) or (SJ14184) or (SJ22626) or (SJ21933) or (SJ16943) or (SJ20720) or (SJ08300).
- 3'-phosphoadenylyl-sulfate + L-thyroxine => thyroxine sulfate + adenosine 3',5'-bisphosphate + H+ in the cytosol. L-thyroxine sulfotransferase, encoded by (SJ01900) or (SJ07550) or (SJ05841) or (SJ00192) or (SJ10094) or (SJ06276) or (SJ19194).
- 3,5,3'-triiodo-L-thyronine + 3'-phosphoadenylyl-sulfate => adenosine 3',5'-bisphosphate + H+ + triiodothyronine sulfate in the cytosol. aryl sulfotransferase, encoded by (SJ01900) or (SJ07550) or (SJ05841) or (SJ00192) or (SJ10094) or (SJ06276) or (SJ19194).
- UDP-α-D-glucuronate + tetraiodothyroacetate => tetraiodothyroacetate ether glucuronide + UDP + H+ in the cytosol. glucuronosyltransferase, encoded by (SJ11522) or (SJ07898) or (SJ22623) or (SJ07670) or (SJ01409) or (SJ22094) or (SJ07780) or (SJ07398) or (SJ02722) or (SJ08295) or (SJ14192) or (SJ07900) or (SJ01052) or (SJ08296) or (SJ14184) or (SJ22626) or (SJ21933) or (SJ16943) or (SJ20720) or (SJ08300).
- tetraiodothyroacetate + UDP-α-D-glucuronate => tetraiodothyroacetate ester glucuronide + UDP in the cytosol. glucuronosyltransferase, encoded by (SJ11522) or (SJ07898) or (SJ22623) or (SJ07670) or (SJ01409) or (SJ22094) or (SJ07780) or (SJ07398) or (SJ02722) or (SJ08295) or (SJ14192) or (SJ07900) or (SJ01052) or (SJ08296) or (SJ14184) or (SJ22626) or (SJ21933) or (SJ16943) or (SJ20720) or (SJ08300).
- UDP-α-D-glucuronate + 3,3',5-triiodothyroacetate => triiodothyroacetate ester glucuronide + UDP in the cytosol. glucuronosyltransferase, encoded by (SJ11522) or (SJ07898) or (SJ22623) or (SJ07670) or (SJ01409) or (SJ22094) or (SJ07780) or (SJ07398) or (SJ02722) or (SJ08295) or (SJ14192) or (SJ07900) or (SJ01052) or (SJ08296) or (SJ14184) or (SJ22626) or (SJ21933) or (SJ16943) or (SJ20720) or (SJ08300).
- UDP-α-D-glucuronate + 3,3',5-triiodothyroacetate => triiodothyroacetate ether glucuronide + UDP + H+ in the cytosol. glucuronosyltransferase, encoded by (SJ11522) or (SJ07898) or (SJ22623) or (SJ07670) or (SJ01409) or (SJ22094) or (SJ07780) or (SJ07398) or (SJ02722) or (SJ08295) or (SJ14192) or (SJ07900) or (SJ01052) or (SJ08296) or (SJ14184) or (SJ22626) or (SJ21933) or (SJ16943) or (SJ20720) or (SJ08300).